Taurine and hypotaurine metabolism in Candidatus Jidaibacter acanthamoebae
Subsystem of 86105.3 (emmamglass/ProbioticsAndWomensHealth), a genome-scale metabolic model of Candidatus Jidaibacter acanthamoebae. It holds 3 reactions and 2 genes.
The model file names no subsystems; reactions are grouped by the subsystem or pathway that their identifiers have in BiGG, VMH, KEGG or MetaCyc, so a group may be only a fragment of its pathway.
The model names genes by KEGG entries, such as mkc:kam1_139. These are probably homologs, not this organism's own genes.

reaction | equation | compartment | EC | gene rule | PMID
3-Sulfino-L-alanine carboxy-lyase | 3-Sulfinoalanine + H+ -> Hypotaurine + CO2 | cytosol | 4.1.1.15, 4.1.1.29 | mkc:kam1_139 | -
3-Sulfo-L-Alanine Carboxy-Lyase (Taurine-Forming) | L-Cysteate + H+ -> Taurine + CO2 | cytosol | 4.1.1.-, 4.1.1.15, 4.1.1.29 | mkc:kam1_139 | -
(5-L-Glutamyl)-Peptide:Taurine 5-Glutamyltransferase | (5-L-Glutamyl)-peptide + Taurine <-> 5-Glutamyl-taurine + Peptide | cytosol | 2.3.2.2 | hpaz:K756_11830 | -